Organism: Rhizoctonia solani. Proteins placed by automatic annotation (unreviewed entries).

Member: gamma-glutamyltransferase (EC 2.3.2.2); glutathione gamma-glutamate hydrolase (EC 3.4.19.13). Genes: RSOLAG22IIIB_01328 (A0A0K6G5P1)
  an N-terminal (5-L-glutamyl)-[peptide] + an alpha-amino acid = 5-L-glutamyl amino acid + an N-terminal L-alpha-aminoacyl-[peptide] [RHEA:23904]
  an S-substituted glutathione + H2O = an S-substituted L-cysteinylglycine + L-glutamate [RHEA:59468]
  glutathione + H2O = L-cysteinylglycine + L-glutamate [RHEA:28807]

Pathway: glutathione metabolism (sulfur metabolism) in Rhizoctonia solani.
